A KEGG organism pathway
Organism: Otolemur garnettii (small-eared galago) (Eukaryotes > Animals > Mammals > Primates)
Projected from a reference pathway through KEGG orthologs, so not all of it need apply to this organism.

Interactions and regulation (reference wiring, genes placed by orthology):
- Key: -> activation, -| inhibition, => induced expression, =| repressed expression, --- binding, -+- dissociation, ..> indirect effect, -/- lost interaction, ... state change.
- 4-Aminobutanoate -> GABRA5 group (GABRA5, GABRA2, GABRA3, GABRA1, GABRA6, GABRA4, GABRB3, GABRB2, GABRB1, GABRG3, GABRG2, GABRG1, GABRD, GABRE, GABRQ, GABRP, GABRR3, 100958621 [GABRR], 100940751 [GABRR]); GABBR1/GABBR2
- GABBR1/GABBR2 -> GNAI2 group (GNAI2, GNAI3, GNAI1, GNAO1, GNB1, GNB2, GNB3, GNB4, GNB5, GNG2, GNG3, GNG4, GNG5, GNG7, GNG8, GNG11, GNG12, GNG14, GNG13, GNGT1, GNGT2, 111723667 [GNG10])
- GNAI2 group -> KCNJ6
- Morphine sulfate (USP)/Morphine hydrochloride hydrate (JP19)/Morphine (BAN) -> OPRM1
- OPRM1 -> GNAI2 group
- GNAI2 group -> KCNJ3 group (KCNJ3, KCNJ6, KCNJ9, KCNJ5)
- GNAI2 group -| ADCY1 group (ADCY1, ADCY2, ADCY3, ADCY4, ADCY5, ADCY6, ADCY7, ADCY8, ADCY9); CACNA1A/CACNA1B
- ADCY1 group -> 3',5'-Cyclic AMP
- 3',5'-Cyclic AMP -> PRKACA/PRKACB
- GRK2 group (GRK2, GRK3, GRK4, GRK6, GRK5) -> OPRM1 (phosphorylation)
- OPRM1 -> 100966244 [GNAS]/100966563 [GNAS]
- GNAI2 group -> ADCY1 group
- PRKACA/PRKACB -> GNAI2 group (phosphorylation)
- 100966244 [GNAS]/100966563 [GNAS] -> ADCY1 group
- Dopamine -> DRD1
- DRD1 -> 100966244 [GNAS]/100966563 [GNAS]
- ARRB1/ARRB2 --- OPRM1
- PRKCA/PRKCB/PRKCG -> ADCY1 group
- PRKCA/PRKCB/PRKCG -> GNAI2 group (phosphorylation)
- Adenosine -> ADORA1

Genes:
- OPRM1 (100952218): mu-type opioid receptor isoform X1 [K04215]
- DRD1 (100967027): D(1A) dopamine receptor [K04144]
- ADCY1 (100955472): adenylate cyclase type 1 [K08041; EC 4.6.1.1]
- ADCY2 (100941250): LOW QUALITY PROTEIN: adenylate cyclase type 2 [K08042; EC 4.6.1.1]
- ADCY3 (100942592): LOW QUALITY PROTEIN: adenylate cyclase type 3 [K08043; EC 4.6.1.1]
- ADCY4 (100949638): adenylate cyclase type 4 [K08044; EC 4.6.1.1]
- ADCY5 (100942320): LOW QUALITY PROTEIN: adenylate cyclase type 5 [K08045; EC 4.6.1.1]
- ADCY6 (100963748): adenylate cyclase type 6 isoform X2 [K08046; EC 4.6.1.1]
- ADCY7 (100956925): adenylate cyclase type 7 [K08047; EC 4.6.1.1]
- ADCY8 (100952034): adenylate cyclase type 8 isoform X1 [K08048; EC 4.6.1.1]
- ADCY9 (100943767): adenylate cyclase type 9 isoform X2 [K08049; EC 4.6.1.1]
- SLC32A1 (100945983): vesicular inhibitory amino acid transporter [K15015]
- KCNJ3 (100963121): G protein-activated inward rectifier potassium channel 1 [K04997]
- KCNJ6 (100954049): G protein-activated inward rectifier potassium channel 2 [K05000]
- KCNJ9 (100954733): G protein-activated inward rectifier potassium channel 3 [K05002]
- KCNJ5 (100945700): G protein-activated inward rectifier potassium channel 4 [K04999]
- CACNA1A (100940437): voltage-dependent P/Q-type calcium channel subunit alpha-1A isoform X1 [K04344]
- CACNA1B (100957337): voltage-dependent N-type calcium channel subunit alpha-1B [K04849]
- GABRA5 (100941086): gamma-aminobutyric acid receptor subunit alpha-5 [K05175]
- GABRA2 (100954326): gamma-aminobutyric acid receptor subunit alpha-2 isoform X2 [K05175]
- GABRA3 (100961059): gamma-aminobutyric acid receptor subunit alpha-3 isoform X1 [K05175]
- GABRA1 (100957365): gamma-aminobutyric acid receptor subunit alpha-1 isoform X1 [K05175]
- GABRA6 (100958314): gamma-aminobutyric acid receptor subunit alpha-6 [K05175]
- GABRA4 (100954634): gamma-aminobutyric acid receptor subunit alpha-4 isoform X1 [K05175]
- GABRB3 (100941625): gamma-aminobutyric acid receptor subunit beta-3 isoform X1 [K05181]
- GABRB2 (100958637): gamma-aminobutyric acid receptor subunit beta-2 isoform X3 [K05181]
- GABRB1 (100954948): gamma-aminobutyric acid receptor subunit beta-1 isoform X1 [K05181]
- GABRG3 (100945525): gamma-aminobutyric acid receptor subunit gamma-3 [K05186]
- GABRG2 (100956855): gamma-aminobutyric acid receptor subunit gamma-2 isoform X1 [K05186]
- GABRG1 (100954017): gamma-aminobutyric acid receptor subunit gamma-1 [K05186]
- GABRD (100965004): gamma-aminobutyric acid receptor subunit delta [K05184]
- GABRE (100961382): gamma-aminobutyric acid receptor subunit epsilon [K05185]
- GABRQ (100960738): gamma-aminobutyric acid receptor subunit theta [K05192]
- GABRP (100949613): gamma-aminobutyric acid receptor subunit pi isoform X1 [K05189]
- 100958621: gamma-aminobutyric acid receptor subunit rho-1 isoform X1 [K05190]
- 100940751: gamma-aminobutyric acid receptor subunit rho-2 [K05190]
- GABRR3 (100965775): gamma-aminobutyric acid receptor subunit rho-3 [K05190]
- GABBR1 (100944506): gamma-aminobutyric acid type B receptor subunit 1 [K04615]
- GABBR2 (100966327): gamma-aminobutyric acid type B receptor subunit 2 [K04615]
- GNAI2 (100962114): guanine nucleotide-binding protein G(i) subunit alpha-2 [K04630]
- GNAI3 (100945007): guanine nucleotide-binding protein G(k) subunit alpha [K04630]
- GNAI1 (100962000): guanine nucleotide-binding protein G(i) subunit alpha-1 isoform X2 [K04630]
- GNAO1 (100966468): guanine nucleotide-binding protein G(o) subunit alpha isoform X1 [K04534]
- GNB1 (100964694): guanine nucleotide-binding protein G(I)/G(S)/G(T) subunit beta-1 [K04536]
- GNB2 (100940763): guanine nucleotide-binding protein G(I)/G(S)/G(T) subunit beta-2 [K04537]
- GNB3 (100950950): guanine nucleotide-binding protein G(I)/G(S)/G(T) subunit beta-3 [K07825]
- GNB4 (100961335): guanine nucleotide-binding protein subunit beta-4 [K04538]
- GNB5 (100954252): guanine nucleotide-binding protein subunit beta-5 [K04539]
- GNG2 (111726116): guanine nucleotide-binding protein G(I)/G(S)/G(O) subunit gamma-2 [K07826]
- GNG3 (100947073): guanine nucleotide-binding protein G(I)/G(S)/G(O) subunit gamma-3 [K04540]
- GNG4 (100967014): guanine nucleotide-binding protein G(I)/G(S)/G(O) subunit gamma-4 [K04541]
- GNG5 (111723289): guanine nucleotide-binding protein G(I)/G(S)/G(O) subunit gamma-5 [K04542]
- GNG7 (111724938): guanine nucleotide-binding protein G(I)/G(S)/G(O) subunit gamma-7 [K04543]
- GNG8 (111728356): guanine nucleotide-binding protein G(I)/G(S)/G(O) subunit gamma-8 [K04544]
- 111723667: guanine nucleotide-binding protein G(I)/G(S)/G(O) subunit gamma-10 [K04545]
- GNG11 (100954553): guanine nucleotide-binding protein G(I)/G(S)/G(O) subunit gamma-11 [K04546]
- GNG12 (100950477): guanine nucleotide-binding protein G(I)/G(S)/G(O) subunit gamma-12 [K04347]
- GNG14 (111727847): LOW QUALITY PROTEIN: putative guanine nucleotide-binding protein G(I)/G(S)/G(O) subunit gamma-14 [K04347]
- GNG13 (111725594): guanine nucleotide-binding protein G(I)/G(S)/G(O) subunit gamma-13 [K04547]
- GNGT1 (100954240): guanine nucleotide-binding protein G(T) subunit gamma-T1 [K04548]
- GNGT2 (111724020): guanine nucleotide-binding protein G(I)/G(S)/G(O) subunit gamma-T2 [K04549]
- 100966244: neuroendocrine secretory protein 55 [K04632]
- 100966563: guanine nucleotide-binding protein G(s) subunit alpha isoforms XLas isoform X1 [K04632]
- GRK2 (100943694): beta-adrenergic receptor kinase 1 [K00910; EC 2.7.11.15]
- GRK3 (100966357): beta-adrenergic receptor kinase 2 isoform X4 [K00910; EC 2.7.11.15]
- GRK4 (100946468): G protein-coupled receptor kinase 4 isoform X1 [K08291; EC 2.7.11.16]
- GRK6 (100954169): G protein-coupled receptor kinase 6 isoform X3 [K08291; EC 2.7.11.16]
- GRK5 (100956889): G protein-coupled receptor kinase 5 isoform X1 [K08291; EC 2.7.11.16]
- ARRB1 (100946246): beta-arrestin-1 [K04439]
- ARRB2 (100954933): beta-arrestin-2 isoform X1 [K04439]
- PRKCA (100965377): protein kinase C alpha type [K02677; EC 2.7.11.13]
- PRKCB (100943579): protein kinase C beta type isoform X2 [K19662; EC 2.7.11.13]
- PRKCG (100956877): protein kinase C gamma type isoform X2 [K19663; EC 2.7.11.13]
- PRKACA (100964083): cAMP-dependent protein kinase catalytic subunit alpha isoform X1 [K04345; EC 2.7.11.11]
- PRKACB (100966533): cAMP-dependent protein kinase catalytic subunit beta isoform X1 [K04345; EC 2.7.11.11]
- PDE1C (100960156): calcium/calmodulin-dependent 3',5'-cyclic nucleotide phosphodiesterase 1C isoform X3 [K13755; EC 3.1.4.17]
- PDE1B (100952295): calcium/calmodulin-dependent 3',5'-cyclic nucleotide phosphodiesterase 1B isoform X2 [K13755; EC 3.1.4.17]
- PDE1A (100953359): calcium/calmodulin-dependent 3',5'-cyclic nucleotide phosphodiesterase 1A [K13755; EC 3.1.4.17]
- PDE2A (100942013): cGMP-dependent 3',5'-cyclic phosphodiesterase isoform X1 [K18283; EC 3.1.4.17]
- PDE3A (100965949): cGMP-inhibited 3',5'-cyclic phosphodiesterase A [K19021; EC 3.1.4.17]
- PDE3B (100961357): cGMP-inhibited 3',5'-cyclic phosphodiesterase B [K13296; EC 3.1.4.17]
- PDE4C (100957460): cAMP-specific 3',5'-cyclic phosphodiesterase 4C isoform X1 [K13293; EC 3.1.4.53]
- PDE4A (100961249): cAMP-specific 3',5'-cyclic phosphodiesterase 4A isoform X1 [K13293; EC 3.1.4.53]
- 100954042: cAMP-specific 3',5'-cyclic phosphodiesterase 4D isoform X2 [K13293; EC 3.1.4.53]
- PDE4B (100953521): cAMP-specific 3',5'-cyclic phosphodiesterase 4B [K13293; EC 3.1.4.53]
- PDE7B (100962167): cAMP-specific 3',5'-cyclic phosphodiesterase 7B [K18436; EC 3.1.4.53]
- PDE7A (100946021): high affinity cAMP-specific 3',5'-cyclic phosphodiesterase 7A [K18436; EC 3.1.4.53]
- PDE8A (100960650): high affinity cAMP-specific and IBMX-insensitive 3',5'-cyclic phosphodiesterase 8A [K18437; EC 3.1.4.53]
- PDE8B (100956143): high affinity cAMP-specific and IBMX-insensitive 3',5'-cyclic phosphodiesterase 8B [K18437; EC 3.1.4.53]
- PDE10A (100963741): cAMP and cAMP-inhibited cGMP 3',5'-cyclic phosphodiesterase 10A [K18438; EC 3.1.4.17, 3.1.4.35]
- PDE11A (100951251): dual 3',5'-cyclic-AMP and -GMP phosphodiesterase 11A [K13298; EC 3.1.4.17, 3.1.4.35]
- ADORA1 (100957132): adenosine receptor A1 [K04265]

Compounds on the reference map, across all species:
AMP; Calcium cation; Adenosine; Potassium cation; 4-Aminobutanoate; 3',5'-Cyclic AMP; Cl-; Dopamine

This pathway is Morphine addiction - Otolemur garnettii (small-eared galago).
KEGG pathway oga05032
Class: Human Diseases > Substance dependence

Morphine is an alkaloid from the plant extracts of opium poppy. Although morphine is highly effective for the treatment of pain, it is also known to be intensely addictive. We now know that the most important brain-reward circuit involves dopamine (DA) -containing neurons in the ventral tegmental area (VTA) of the midbrain and their target areas in the limbic forebrain, in particular, the nucleus accumbens (NAc) and frontal regions of cerebral cortex. Morphine can cause indirect excitation of VTA dopamine neurons by reducing inhibitory synaptic transmission mediated by GABAergic neurons. The chronic use of morphine is characterized by adaptive changes in neurons and neuronal communication; such adaptations (e.g., 'superactivation' of adenylyl cyclase) must underlie altered behaviour associated with morphine dependence and withdrawal syndrome, as well as drug-induced craving and relapse to drug use.

Related pathways:
- GABAergic synapse; Dopaminergic synapse
